A KEGG organism pathway
Organism: Spiroplasma clarkii (Prokaryotes > Bacteria > Mycoplasmatota > Spiroplasma)
Projected from a reference pathway through KEGG orthologs, so not all of it need apply to this organism.

[Reactions]
* Dihydropteroate => Dihydrofolate. ATP + Dihydropteroate + L-Glutamate <=> ADP + Orthophosphate + Dihydrofolate (R02237, EC 6.3.2.12, 6.3.2.17). Catalysed by dihydrofolate synthase / folylpolyglutamate synthase: folC (SCLARK_001871).
* Dihydrofolate <=> Tetrahydrofolate. Tetrahydrofolate + NAD+ <=> Dihydrofolate + NADH + H+ (R00936, EC 1.5.1.3). Catalysed by dihydrofolate reductase: dfrA (SCLARK_00801).
* Dihydrofolate <=> Tetrahydrofolate. Tetrahydrofolate + NADP+ <=> Dihydrofolate + NADPH + H+ (R00939, EC 1.5.1.3). Catalysed by dihydrofolate reductase: dfrA.
* Dihydrofolate <=> Folate. Dihydrofolate + NAD+ <=> Folate + NADH + H+ (R02235, EC 1.5.1.3). Catalysed by dihydrofolate reductase: dfrA.
* Folate => Tetrahydrofolate. Tetrahydrofolate + 2 NAD+ <=> Folate + 2 NADH + 2 H+ (R00937, EC 1.5.1.3). Catalysed by dihydrofolate reductase: dfrA.
* Tetrahydrofolate <=> THF-L-glutamate. ATP + Tetrahydrofolate + L-Glutamate <=> ADP + Orthophosphate + THF-L-glutamate (R00942, EC 6.3.2.17). Catalysed by dihydrofolate synthase / folylpolyglutamate synthase: folC.
* Folate => Tetrahydrofolate. Tetrahydrofolate + 2 NADP+ <=> Folate + 2 NADPH + 2 H+ (R00940, EC 1.5.1.3). Catalysed by dihydrofolate reductase: dfrA.
* Dihydrofolate <=> Folate. Dihydrofolate + NADP+ <=> Folate + NADPH + H+ (R02236, EC 1.5.1.3). Catalysed by dihydrofolate reductase: dfrA.
* 7,8-Dihydrobiopterin => Tetrahydrobiopterin. Tetrahydrobiopterin + NADP+ <=> 7,8-Dihydrobiopterin + NADPH + H+ (R11765, EC 1.5.1.3). Catalysed by dihydrofolate reductase: dfrA.
* THF-polyglutamate <=> THF-polyglutamate. ATP + THF-polyglutamate(n) + L-Glutamate <=> ADP + Orthophosphate + THF-polyglutamate(n+1) (R04241, EC 6.3.2.17). Catalysed by dihydrofolate synthase / folylpolyglutamate synthase: folC.

[Compounds on the reference map, across all species]
GTP; Tetrahydrofolate; 5-Phospho-alpha-D-ribose 1-diphosphate; 4-Hydroxybenzoate; Chorismate; Glycolaldehyde; Dihydrobiopterin; Tetrahydrobiopterin; Dihydrofolate; Folate; 4-Aminobenzoate; Sepiapterin; Dihydropteroate; 5,6,7,8-Tetrahydromethanopterin; 6-(Hydroxymethyl)-7,8-dihydropterin; 2,5-Diamino-6-(5-phospho-D-ribosylamino)pyrimidin-4(3H)-one; Pyrimidodiazepine; 7,8-Dihydrobiopterin; THF-polyglutamate; 6-Pyruvoyltetrahydropterin; 6-Lactoyl-5,6,7,8-tetrahydropterin; 6-Hydroxymethyl-7,8-dihydropterin diphosphate; 7,8-Dihydroneopterin; 7,8-Dihydroneopterin 3'-triphosphate; Formamidopyrimidine nucleoside triphosphate; 2,5-Diaminopyrimidine nucleoside triphosphate; Molybdopterin; Dihydroneopterin phosphate; Neopterin; 7,8-Dihydromethanopterin; 2,5-Diamino-6-(5'-triphosphoryl-3',4'-trihydroxy-2'-oxopentyl)-amino-4-oxopyrimidine; Biopterin; THF-L-glutamate; 4-Amino-4-deoxychorismate; 4a-Hydroxytetrahydrobiopterin; 7-Cyano-7-carbaguanine; 7-Aminomethyl-7-carbaguanine; Molybdoenzyme molybdenum cofactor; Precursor Z; Tetrahydrosarcinapterin; Adenylated molybdopterin; Guanylyl molybdenum cofactor; 6-Carboxy-5,6,7,8-tetrahydropterin; 7-Carboxy-7-carbaguanine; L-threo-Tetrahydrobiopterin; 4-(beta-D-Ribofuranosyl)aniline 5'-phosphate; N-[(7,8-Dihydropterin-6-yl)methyl]-4-(beta-D-ribofuranosyl)aniline 5'-phosphate; 7,8-Dihydroneopterin 2'-phosphate; 7,8-Dihydroneopterin 2',3'-cyclic phosphate; 5,6,7,8-Tetrahydromonapterin; 7,8-Dihydromonapterin; 7,8-Dihydroxanthopterin; 7,8-Dihydromonapterin 3'-triphosphate; 4-(beta-D-Ribofuranosyl)phenol 5'-phosphate; (8S)-3',8-Cyclo-7,8-dihydroguanosine 5'-triphosphate; Cytidylyl molybdenum cofactor; Thio-molybdenum cofactor; 6-(1'-Hydroxy-2'-oxopropyl)-tetrahydropterin

The pathway described above: Folate biosynthesis - Spiroplasma clarkii
KEGG pathway scla00790
Class: Metabolism > Metabolism of cofactors and vitamins

[Related pathways]
* Purine metabolism; One carbon pool by folate; Methane metabolism
